Nutrient uptake > sulfur assimilation > sulfite detoxification > sulfite oxidase
Sequoiadendron giganteum, MapMan bin assignment (PLAZA 5.0)

Identifier: 25.2.2.1
Parent bin: Nutrient uptake > sulfur assimilation > sulfite detoxification

Genes assigned to this bin (1):
- SEGI_06264
